Organism: Rattus norvegicus (translated from human by orthology)
Evidence: text mining, prediction, high-throughput screens or automatic expansion of pathway diagrams; not curated as such by hand

Text-mined or predicted regulation:
Transcription factors without a cited paper, each regulates transcription of [this gene product]: A0A8I5ZMQ8, A6IHU9, A6KC47, E2f4, Egr1, Esr1, Fos, Hnf4a, Mitf, Tal1, Tfap2c [PAZAR, DoRothEA confidence D]; Ep300, Jund [ENCODE-distal]; Ets1, Kmt2a, Mbd1 [ReMap, DoRothEA confidence D]; Foxa1 [ENCODE-proximal, PAZAR, DoRothEA confidence D]; Gata2 [ARACNe-GTEx, ENCODE-distal, PAZAR, DoRothEA confidence D]; Pax5, Rad21 [ENCODE-proximal]

Target: Fam43a
Identifier: Q4KLG0